A KEGG organism pathway
Organism: Myotis davidii (David's myotis) (Eukaryotes > Animals > Mammals > Chiroptera)
Genes are placed on KEGG's reference pathway by orthology. The organism may not use every step.

Interactions and regulation (reference wiring, genes placed by orthology):
Key: -> activation, -| inhibition, => induced expression, =| repressed expression, --- binding, -+- dissociation, ..> indirect effect, -/- lost interaction, ... state change.
Calcium cation -> TRPC1
Serotonin -> HTR2B group (HTR2B, HTR2A, HTR2C, 102757521 [HTR2])
HTR2B group -> GNAQ
GNAQ -> PLCB1 group (PLCB1, PLCB4, PLCB3, PLCB2)
PLCB1 group -> D-myo-Inositol 1,4,5-trisphosphate
D-myo-Inositol 1,4,5-trisphosphate -> ITPR1/ITPR3
Serotonin -> HTR3B group (HTR3B, HTR3C, HTR3A, 102764871 [HTR3], 102765444 [HTR3]); HTR4/HTR6/HTR7; HTR1A group (HTR1A, HTR1F, HTR1E, HTR1B, HTR1D); HTR5A
HTR2B group -> CACNA1C group (CACNA1C, CACNA1D, CACNA1F, CACNA1S)
GNAQ -> PLA2G4D group (PLA2G4D, PLA2G4E, PLA2G4F, JMJD7, PLA2G4A)
HTR5A -> GNAI2 group (GNAI2, GNAI3, GNAI1, GNAO1, GNB1, GNB2, GNB3, GNB4, GNB5, GNG2, GNG4, GNG5, GNG7, GNG10, GNG11, GNG12, GNG13, GNGT2, 102774762 [GNG5], 102753337 [GNG10], 102773554 [GNG12])
GNAI2 group -> PLCB1 group; KCNJ3 group (KCNJ3, KCNJ6, KCNJ9, KCNJ5)
GNAI2 group -| CACNA1A/CACNA1B; ADCY5
HTR1A group -> GNAI2 group
HTR4/HTR6/HTR7 -> 102774843 [GNAS]/102775507 [GNAS]
102774843 [GNAS]/102775507 [GNAS] -> ADCY5
Diacylglycerol -> PRKCA/PRKCB/PRKCG
Calcium cation -> PRKCA/PRKCB/PRKCG
PTGS1/PTGS2 -| ADCY5 (indirect effect)
PRKCA/PRKCB/PRKCG -| CASP3
Calcium cation -> HRAS/KRAS/NRAS; DUSP1 (indirect effect)
DUSP1 -| MAPK1/MAPK3 (dephosphorylation)
MAPK1/MAPK3 -> PRKCA/PRKCB/PRKCG
HRAS/KRAS/NRAS -> ARAF/BRAF/RAF1
ARAF/BRAF/RAF1 -> MAP2K1
MAP2K1 -> MAPK1/MAPK3 (phosphorylation)
RAPGEF3 -> 3',5'-Cyclic AMP
3',5'-Cyclic AMP -> PRKACA/PRKACB/102759840 [PKA]

Genes:
MAOB (102765926): monoamine oxidase B [K00274; EC 1.4.3.4]
MAOA (102766211): amine oxidase [flavin-containing] A [K00274; EC 1.4.3.4]
102753778: arachidonate 12-lipoxygenase [K00458; EC 1.13.11.31]
102755565: arachidonate 12-lipoxygenase [K00458; EC 1.13.11.31]
102755847: arachidonate 12-lipoxygenase [K00458; EC 1.13.11.31]
102768484: arachidonate 12-lipoxygenase [K00458; EC 1.13.11.31]
102769301: arachidonate 12-lipoxygenase [K00458; EC 1.13.11.31]
102769599: arachidonate 12-lipoxygenase [K00458; EC 1.13.11.31]
102765226: arachidonate 15-lipoxygenase [K00460; EC 1.13.11.33]
102769401: arachidonate 15-lipoxygenase [K00460; EC 1.13.11.33]
ALOX5 (102754419): arachidonate 5-lipoxygenase [K00461; EC 1.13.11.34]
TPH2 (102753485): tryptophan 5-monooxygenase [K00502; EC 1.14.16.4]
TPH1 (102767513): tryptophan 5-monooxygenase [K00502; EC 1.14.16.4]
PTGS1 (102755037): prostaglandin-endoperoxide synthase 1 [K00509; EC 1.14.99.1]
DDC (102774614): aromatic-L-amino-acid/L-tryptophan decarboxylase [K01593; EC 4.1.1.28, 4.1.1.105]
CASP3 (102760961): caspase 3 [K02187; EC 3.4.22.56]
PRKCA (102765661): protein kinase C alpha [K02677; EC 2.7.11.13]
HRAS (102762537): HRas proto-oncogene, GTPase [K02833]
HTR1A (102759189): 5-hydroxytryptamine receptor 1A [K04153]
HTR1F (102767122): 5-hydroxytryptamine receptor 1F [K04153]
HTR1E (102769151): 5-hydroxytryptamine receptor 1E [K04153]
HTR1B (102769730): 5-hydroxytryptamine receptor 1B [K04153]
HTR1D (107181358): 5-hydroxytryptamine receptor 1D [K04153]
102757521: 5-hydroxytryptamine receptor 2C-like [K04157]
HTR2B (102761959): 5-hydroxytryptamine receptor 2B [K04157]
HTR2A (102762407): 5-hydroxytryptamine receptor 2A [K04157]
HTR2C (102770864): 5-hydroxytryptamine receptor 2C [K04157]
HTR4 (102757718): 5-hydroxytryptamine receptor 4 [K04160]
HTR5A (102766087): 5-hydroxytryptamine receptor 5A [K04161]
HTR6 (102770487): 5-hydroxytryptamine receptor 6 [K04162]
HTR7 (102761261): 5-hydroxytryptamine receptor 7 [K04163]
CACNA1A (102771143): calcium voltage-gated channel subunit alpha1 A [K04344]
102759840: cGMP-dependent protein kinase 1 [K04345; EC 2.7.11.11]
PRKACA (102772218): protein kinase cAMP-activated catalytic subunit alpha [K04345; EC 2.7.11.11]
PRKACB (102773780): protein kinase cAMP-activated catalytic subunit beta [K04345; EC 2.7.11.11]
GNG12 (102752682): G protein subunit gamma 12 [K04347]
102773554: guanine nucleotide-binding protein G(I)/G(S)/G(O) subunit gamma-12 [K04347]
BRAF (102760422): B-Raf proto-oncogene, serine/threonine kinase [K04365; EC 2.7.11.1]
RAF1 (102772748): Raf-1 proto-oncogene, serine/threonine kinase [K04366; EC 2.7.11.1]
MAP2K1 (102763997): mitogen-activated protein kinase kinase 1 [K04368; EC 2.7.12.2]
MAPK1 (102769037): mitogen-activated protein kinase 1 [K04371; EC 2.7.11.24]
MAPK3 (102775211): mitogen-activated protein kinase 3 [K04371; EC 2.7.11.24]
APP (102751589): amyloid beta precursor protein [K04520]
GNAO1 (102765603): G protein subunit alpha o1 [K04534]
GNB1 (102764577): G protein subunit beta 1 [K04536]
GNB2 (102762354): G protein subunit beta 2 [K04537]
GNB4 (102761136): G protein subunit beta 4 [K04538]
GNB5 (102765079): G protein subunit beta 5 [K04539]
GNG4 (107182728): G protein subunit gamma 4 [K04541]
GNG5 (102759351): G protein subunit gamma 5 [K04542]
102774762: guanine nucleotide-binding protein G(I)/G(S)/G(O) subunit gamma-5 [K04542]
GNG7 (102751276): G protein subunit gamma 7 [K04543]
102753337: guanine nucleotide-binding protein G(I)/G(S)/G(O) subunit gamma-10 [K04545]
GNG10 (102769875): G protein subunit gamma 10 [K04545]
GNG11 (102769983): guanine nucleotide-binding protein G(I)/G(S)/G(O) subunit gamma-11 [K04546]
GNG13 (102770191): G protein subunit gamma 13 [K04547]
GNGT2 (102754858): G protein subunit gamma transducin 2 [K04549]
GNAI2 (102754275): G protein subunit alpha i2 [K04630]
GNAI3 (102765504): G protein subunit alpha i3 [K04630]
GNAI1 (102766400): G protein subunit alpha i1 [K04630]
102774843: guanine nucleotide-binding protein G(s) subunit alpha [K04632]
102775507: guanine nucleotide-binding protein G(s) subunit alpha [K04632]
GNAQ (102760847): G protein subunit alpha q [K04634]
HTR3B (102759754): 5-hydroxytryptamine receptor 3 [K04819]
102764871: 5-hydroxytryptamine receptor 3 [K04819]
HTR3C (102765161): 5-hydroxytryptamine receptor 3 [K04819]
102765444: 5-hydroxytryptamine receptor 3 [K04819]
HTR3A (102768731): 5-hydroxytryptamine receptor 3 [K04819]
CACNA1B (102756826): calcium voltage-gated channel subunit alpha1 B [K04849]
CACNA1C (102753812): calcium voltage-gated channel subunit alpha1 C [K04850]
CACNA1D (102761441): calcium voltage-gated channel subunit alpha1 D [K04851]
CACNA1F (102771414): calcium voltage-gated channel subunit alpha1 F [K04853]
CACNA1S (102760374): calcium voltage-gated channel subunit alpha1 S [K04857]
102761237: potassium voltage-gated channel Shal-related subfamily D member 2 [K04892]
KCNN2 (102760784): potassium intermediate/small conductance calcium-activated channel subfamily N member 2 [K04943]
ITPR1 (102755292): inositol 1,4,5-trisphosphate receptor type 1 [K04958]
ITPR3 (102764661): inositol 1,4,5-trisphosphate receptor type 3 [K04960]
TRPC1 (102768985): transient receptor potential cation channel subfamily C member 1 [K04964]
KCNJ3 (102764090): potassium voltage-gated channel subfamily J member 3 [K04997]
KCNJ5 (102758324): potassium voltage-gated channel subfamily J member 5 [K04999]
KCNJ6 (102767915): potassium voltage-gated channel subfamily J member 6 [K05000]
KCNJ9 (102760671): potassium voltage-gated channel subfamily J member 9 [K05002]
SLC6A4 (102753890): solute carrier family 6 member 4 [K05037]
102768697: sodium-dependent serotonin transporter [K05037]
GABRB3 (102754847): gamma-aminobutyric acid type A receptor beta3 subunit [K05181]
GABRB2 (102760653): gamma-aminobutyric acid type A receptor beta2 subunit [K05181]
GABRB1 (102771136): gamma-aminobutyric acid type A receptor beta1 subunit [K05181]
PLCB1 (102751685): phospholipase C beta 1 [K05858; EC 3.1.4.11]
PLCB4 (102751959): phospholipase C beta 4 [K05858; EC 3.1.4.11]
PLCB3 (102755123): phospholipase C beta 3 [K05858; EC 3.1.4.11]
PLCB2 (102760520): phospholipase C beta 2 [K05858; EC 3.1.4.11]
102757298: cytochrome P450 family 2 subfamily C [K07413; EC 1.14.14.1]
102761651: cytochrome P450 family 2 subfamily C [K07413; EC 1.14.14.1]
102753093: cytochrome P450 2D17 [K07414; EC 1.14.14.1]
102765527: cytochrome P450 family 2 subfamily J [K07418; EC 1.14.14.1, 1.14.14.73, 1.14.14.74, 1.14.14.75]
102768850: cytochrome P450 family 4 subfamily X [K07428; EC 1.14.14.1]
GNB3 (102759440): G protein subunit beta 3 [K07825]
GNG2 (102771107): G protein subunit gamma 2 [K07826]
KRAS (102762284): KRAS proto-oncogene, GTPase [K07827]
NRAS (102761492): neuroblastoma RAS viral oncogene homolog [K07828]
RAPGEF3 (102768579): Rap guanine nucleotide exchange factor 3 [K08014]
ALOX12B (102752260): arachidonate 12-lipoxygenase, 12R type [K08021; EC 1.13.11.-]
ADCY5 (102760678): adenylate cyclase 5 [K08045; EC 4.6.1.1]
SLC18A1 (102757123): solute carrier family 18 member A1 [K08155]
SLC18A2 (102764776): solute carrier family 18 member A2 [K08155]
ARAF (102755690): A-Raf proto-oncogene, serine/threonine kinase [K08845; EC 2.7.11.1]
PTGS2 (102774808): prostaglandin-endoperoxide synthase 2 [K11987; EC 1.14.99.1]
PLA2G4D (102754320): phospholipase A2 group IVD [K16342; EC 3.1.1.4]
PLA2G4E (102754611): phospholipase A2 group IVE [K16342; EC 3.1.1.4]
PLA2G4F (102771796): phospholipase A2 group IVF [K16342; EC 3.1.1.4]
JMJD7 (102772466): jumonji domain containing 7 [K16342; EC 3.1.1.4]
PLA2G4A (102774327): phospholipase A2 group IVA [K16342; EC 3.1.1.4]
PRKCB (102757004): protein kinase C beta [K19662; EC 2.7.11.13]
PRKCG (102756030): protein kinase C gamma [K19663; EC 2.7.11.13]
DUSP1 (102760550): dual specificity phosphatase 1 [K21278; EC 3.1.3.16, 3.1.3.48]

The pathway described above: Serotonergic synapse - Myotis davidii (David's myotis)
KEGG pathway myd04726
Class: Organismal Systems > Nervous system
